Pathway: Pentose and glucuronate interconversions - Ascochyta rabiei
KEGG pathway arab00040
Organism: Ascochyta rabiei (Eukaryotes > Fungi > Ascomycetes > Dothideomycetes)
Projected from a reference pathway through KEGG orthologs, so not all of it need apply to this organism.
Class: Metabolism > Carbohydrate metabolism

[Galacturonate degradation, fungi, galacturonate => glycerol (module M00630, complete in this genome)]
1. D-Galacturonate => L-Galactonate. L-Galactonate + NADP+ <=> D-Galacturonate + NADPH + H+ (R07676, EC 1.1.1.365, 1.1.1.-). Catalysed by D-galacturonate reductase: EKO05_0003372; D-galacturonate reductase: EKO05_0006326. Alternatively: L-Galactonate + NAD+ <=> D-Galacturonate + NADH + H+ (R10565, EC 1.1.1.-). Catalysed by D-galacturonate reductase: EKO05_0003372.
2. L-Galactonate => 2-Dehydro-3-deoxy-L-galactonate. L-Galactonate <=> 2-Dehydro-3-deoxy-L-galactonate + H2O (R10532, EC 4.2.1.146). Catalysed by L-galactonate dehydratase: EKO05_0010953.
3. 2-Dehydro-3-deoxy-L-galactonate => L-Glyceraldehyde. 2-Dehydro-3-deoxy-L-galactonate <=> Pyruvate + L-Glyceraldehyde (R10550, EC 4.1.2.54). Catalysed by L-threo-3-deoxy-hexylosonate aldolase: EKO05_0003373.
4. L-Glyceraldehyde => Glycerol. L-Glyceraldehyde + NADPH + H+ <=> Glycerol + NADP+ (R10563, EC 1.1.1.372). Catalysed by L-glyceraldehyde reductase: EKO05_0001903, EKO05_0002790.

[Pectin degradation (module M00081, complete in this genome)]
1. Pectin => Pectate. Pectin + n H2O <=> n Methanol + Pectate (R02362, EC 3.1.1.11). Catalysed by pectinesterase: EKO05_0007300, EKO05_0010169, EKO05_0011068.
2. Pectate => Digalacturonate. Pectate + H2O <=> Digalacturonate + Pectate (R02360, EC 3.2.1.15). Catalysed by polygalacturonase: EKO05_0001774, EKO05_0003403, EKO05_0009305, EKO05_0010714, EKO05_0011208.
3. Digalacturonate => D-Galacturonate. Digalacturonate + H2O <=> 2 D-Galacturonate (R07413, EC 3.2.1.67). Catalysed by galacturan 1,4-alpha-galacturonidase: EKO05_0001140, EKO05_0001379, EKO05_0002710, EKO05_0009623, EKO05_0010055.

[Further reactions]
D-Glucuronate <=> L-Gulonate. L-Gulonate + NADP+ <=> D-Glucuronate + NADPH + H+ (R01481, EC 1.1.1.2). Catalysed by alcohol dehydrogenase (NADP+): EKO05_0001305, EKO05_0001835, EKO05_0002038, EKO05_0006670.
3-Dehydro-L-gulonate <=> L-Xylulose. 3-Dehydro-L-gulonate <=> L-Xylulose + CO2 (R01905, EC 4.1.1.34). Catalysed by dehydro-L-gulonate decarboxylase: EKO05_0008527.
L-Xylulose <=> Xylitol. Xylitol + NADP+ <=> L-Xylulose + NADPH + H+ (R01904, EC 1.1.1.10). Catalysed by L-xylulose reductase: EKO05_0006684, EKO05_0007351, EKO05_0010898, EKO05_0010972.
Xylitol <=> D-Xylulose. Xylitol + NAD+ <=> D-Xylulose + NADH + H+ (R01896, EC 1.1.1.14, 1.1.1.9). Catalysed by L-iditol 2-dehydrogenase: EKO05_0006324, EKO05_0011348; D-xylulose reductase: EKO05_0003626, EKO05_0003745.
D-Xylulose <=> D-Xylulose 5-phosphate. ATP + D-Xylulose <=> ADP + D-Xylulose 5-phosphate (R01639, EC 2.7.1.17). Catalysed by xylulokinase: EKO05_0004542.
D-Glucose 1-phosphate => UDP-glucose. UTP + D-Glucose 1-phosphate <=> Diphosphate + UDP-glucose (R00289, EC 2.7.7.9). Catalysed by UTP--glucose-1-phosphate uridylyltransferase: EKO05_0002544.
Xylitol <=> D-Xylose. Xylitol + NADP+ <=> D-Xylose + NADPH + H+ (R01431, EC 1.1.1.307, 1.1.1.431). Catalysed by D-xylose reductase: EKO05_0011455.
D-Xylose => D-Xylonolactone. D-Xylose + NADP+ <=> D-Xylonolactone + NADPH + H+ (R01430, EC 1.1.1.179). Catalysed by D-xylose 1-dehydrogenase (NADP+, D-xylono-1,5-lactone-forming): EKO05_0008023.
D-Xylose => Xylitol. Xylitol + NAD+ <=> D-Xylose + NADH + H+ (R09477, EC 1.1.1.307, 1.1.1.430). Catalysed by D-xylose reductase: EKO05_0011455.
Pectate => D-Galacturonate. Pectate + H2O <=> D-Galacturonate + Pectate (R01982, EC 3.2.1.15, 3.2.1.67). Catalysed by polygalacturonase: EKO05_0001774, EKO05_0003403, EKO05_0009305, EKO05_0010714, EKO05_0011208; galacturan 1,4-alpha-galacturonidase: EKO05_0001140, EKO05_0001379, EKO05_0002710, EKO05_0009623, EKO05_0010055.
Pectate => 4-(4-Deoxy-alpha-D-gluc-4-enuronosyl)-D-galacturonate. Pectate <=> 4-(4-Deoxy-alpha-D-gluc-4-enuronosyl)-D-galacturonate + Pectate (R02361, EC 4.2.2.2). Catalysed by pectate lyase: EKO05_0005011, EKO05_0007190, EKO05_0007197, EKO05_0008849, EKO05_0009148, EKO05_0010859; pectate lyase: EKO05_0000453, EKO05_0001145, EKO05_0001342, EKO05_0005974, EKO05_0006039, EKO05_0009010, EKO05_0009424, EKO05_0010410, EKO05_0010718, EKO05_0010726.
2-Dehydro-3-deoxy-D-gluconate <=> (4S)-4,6-Dihydroxy-2,5-dioxohexanoate. 2-Dehydro-3-deoxy-D-gluconate + NAD+ <=> (4S)-4,6-Dihydroxy-2,5-dioxohexanoate + NADH + H+ (R01542, EC 1.1.1.127). Catalysed by 2-dehydro-3-deoxy-D-gluconate 5-dehydrogenase: EKO05_0006325.
D-Ribulose 5-phosphate <=> D-Xylulose 5-phosphate (R01529, EC 5.1.3.1). Catalysed by ribulose-phosphate 3-epimerase: EKO05_0001869.
D-Ribulose <=> D-Ribulose 5-phosphate. ATP + D-Ribulose <=> ADP + D-Ribulose 5-phosphate (R01526, EC 2.7.1.47). Catalysed by D-ribulokinase: EKO05_0004711.
L-Arabitol <=> L-Xylulose. L-Arabitol + NAD+ <=> L-Xylulose + NADH + H+ (R01903, EC 1.1.1.12). Catalysed by L-arabinitol 4-dehydrogenase: EKO05_0002642, EKO05_0003735.
D-Arabitol <=> D-Xylulose. D-Arabitol + NADP+ <=> D-Xylulose + NADPH + H+ (R07143, EC 1.1.1.287). Catalysed by D-arabinitol dehydrogenase (NADP+): EKO05_0009939.
D-Arabitol <=> D-Ribulose. D-Arabitol + NADP+ <=> D-Ribulose + NADPH + H+ (R07144, EC 1.1.1.287). Catalysed by D-arabinitol dehydrogenase (NADP+): EKO05_0009939.

[Modules complete in this genome]
Galacturonate degradation, fungi, galacturonate => glycerol (M00630)
Pectin degradation (M00081)
